One subsystem of Chlorella Ohadii GEM (fayazsoleymani/c_ohadii_GEM), a genome-scale metabolic model of Chlorella ohadii: 3 reactions and 2 genes.
The model file names no subsystems; reactions are grouped by the subsystem or pathway that their identifiers have in BiGG, VMH, KEGG or MetaCyc, so a group may be only a fragment of its pathway.

1. delphinidin 7-O-glucoside acyltransferase (acyl-glucose dependent)
   1-O-4-hydroxybenzoyl-beta-D-glucose + delphinidin 3-O-rutinoside-7-O-glucoside → delphinidin 3-O-rutinoside-7-O-(6-O-(p-hydroxybenzoyl)-glucoside) + Glucopyranose  (cytoplasm)
   Genes: KAI7836241.1

2. delphinidin 7-O-(6-O-(4-O-(glucosyl)-oxybenzoyl)-glucoside) acyltransferase (acyl-glucose dependent
   1-O-4-hydroxybenzoyl-beta-D-glucose + delphinidin 3-O-rutinoside-7-O-(6-O-(4-O-(glucosyl)-oxybenzoyl)-glucoside) → violdelphin + Glucopyranose  (cytoplasm)
   Genes: KAI7836241.1

3. arginine N5 methyltransferase, EC 2.1.1.322
   Protein-L-Arginines + S-adenosyl-L-methionine → S-adenosyl-L-homocysteine + Protein-N5-methyl-arginine + H+  (cytoplasm)
   Genes: KAI7846444.1

Genes: KAI7836241.1, KAI7846444.1

Subsystem: violdelphin biosynthesis